Cysteine and methionine metabolism in Marinobacter similis
Subsystem of KBase model GCF_000830985.1, a genome-scale metabolic model of Marinobacter similis. It holds 15 reactions and 12 genes.
The model file names no subsystems; reactions are grouped by the subsystem or pathway that their identifiers have in BiGG, VMH, KEGG or MetaCyc, so a group may be only a fragment of its pathway.

- Acetyl-CoA + L-Serine => CoA + O-Acetyl-L-serine in the cytosol. acetyl-CoA:L-serine O-acetyltransferase (EC 2.3.1.30), encoded by AU14_RS02945.
- H2S + O-Acetyl-L-serine => Acetate + L-Cysteine in the cytosol. O3-acetyl-L-serine:hydrogen-sulfide 2-amino-2-carboxyethyltransferase (EC 2.5.1.47, 2.5.1.65), encoded by AU14_RS07385 or AU14_RS09280.
- methylthioribulose-1-phosphate => H2O + 2,3-diketo5-methylthio-1-phosphopentane in the cytosol. S-Methyl-5-thio-D-ribulose-1-phosphate hydro-lyase (EC 4.2.1.109), encoded by AU14_RS16670.
- 2,3-diketo5-methylthio-1-phosphopentane <=> 2-Hydroxy-3-keto-5-methylthiopentenyl-1-phosphate in the cytosol. 2,3-diketo-5-methylthiopentyl-1-phosphate keto---enol-isomerase (EC 3.1.3.77, 5.3.2.5), encoded by AU14_RS16660.
- H2O + 2-Hydroxy-3-keto-5-methylthiopentenyl-1-phosphate => Phosphate + 1,2-dihydroxy-3-keto-5-methylthiopentene in the cytosol. 2-hydroxy-5-(methylthio)-3-oxopent-1-enyl phosphate phosphohydrolase (EC 3.1.3.77, 3.1.3.87), encoded by AU14_RS16660.
- H2S + O-Acetyl-L-homoserine => Acetate + Homocysteine in the cytosol. O-acetyl-L-homoserine:hydrogen sulfide S-(3-amino-3-carboxypropyl)transferase (EC 2.5.1.49, 4.2.99.10), encoded by AU14_RS08820.
- S-Adenosyl-L-methionine + Homocysteine <=> S-Adenosyl-homocysteine + L-Methionine + H+ in the cytosol. S-Adenosyl-L-methionine:L-homocysteine S-methyltransferase (EC 2.1.1.10), encoded by AU14_RS05345.
- H2O + ATP + L-Methionine => Phosphate + PPi + S-Adenosyl-L-methionine + H+ in the cytosol. ATP:L-methionine S-adenosyltransferase (EC 2.5.1.6), encoded by AU14_RS04725.
- S-Adenosyl-L-methionine + H+ => CO2 + S-Adenosylmethioninamine in the cytosol. S-adenosyl-L-methionine carboxy-lyase [(5-deoxy-5-adenosyl)(3-aminopropyl)methylsulfonium-forming] (EC 4.1.1.50), no gene assigned.
- Putrescine + S-Adenosylmethioninamine => H+ + 5-Methylthioadenosine + Spermidine in the cytosol. S-Adenosylmethioninamine:putrescine 3-aminopropyltransferase (EC 2.5.1.16), encoded by AU14_RS07015 and AU14_RS05940.
- H2O + L-Methionine + trdox <=> L-Methionine S-oxide + trdrd in the cytosol. L-methionine:oxidized-thioredoxin S-oxidoreductase (EC 1.8.4.13, 1.8.4.14), encoded by AU14_RS03835.
- H2S2O3 + O-Acetyl-L-homoserine + trdrd => Acetate + H+ + Sulfite + Homocysteine + trdox in the cytosol. O-acetyl-L-homoserine acetate-lyase (L-homocysteine forming), encoded by AU14_RS08820.
- Homocysteine + 5-Methyltetrahydrofolate <=> L-Methionine + Tetrahydrofolate in the cytosol. 5-Methyltetrahydrofolate:L-homocysteine S-methyltransferase (EC 2.1.1.13), encoded by AU14_RS05275.
- Succinyl-CoA + L-Homoserine => CoA + O-Succinyl-L-homoserine in the cytosol. Succinyl-CoA:L-homoserine O-succinyltransferase (EC 2.3.1.46), no gene assigned.
- H2S + O-Succinyl-L-homoserine => Succinate + Homocysteine in the cytosol. O4-succinyl-L-homoserine:hydrogen sulfide S-(3-amino-3-carboxypropyl)transferase (EC 2.5.1.-, 2.5.1.48), encoded by AU14_RS08820.